Pyrimidine synthesis in Aeromonas hydrophila AH10
Subsystem of AGORA2 Aeromonas hydrophila AH10, a genome-scale metabolic model of Aeromonas hydrophila AH10, version 2.01. It holds 23 reactions and 20 genes.

1. Carbamoyl-Phosphate Synthase (Glutamine-Hydrolysing) (CBPS), EC 6.3.5.5
   2 ATP + L-glutamine + H2O + Bicarbonate -> 2 ADP + Carbamoyl phosphate + L-glutamate + 2 H+ + phosphate  (cytosol)
   Genes: Aeromonas_hydrophila_AH10__.RAST.CDS.1633 and Aeromonas_hydrophila_AH10__.RAST.CDS.1632

2. aspartate carbamoyltransferase (ASPCT), EC 2.1.3.2
   L-aspartate + Carbamoyl phosphate -> N-Carbamoyl-L-aspartate + H+ + phosphate  (cytosol)
   Genes: Aeromonas_hydrophila_AH10__.RAST.CDS.242 or Aeromonas_hydrophila_AH10__.RAST.CDS.241

3. Dihydroorotase (DHORTS), EC 3.5.2.3
   (S)-dihydroorotate + H2O <-> N-Carbamoyl-L-aspartate + H+  (cytosol)
   Genes: Aeromonas_hydrophila_AH10__.RAST.CDS.1762

4. CTP Synthase (Glutamine) (CTPS2), EC 6.3.4.2
   ATP + L-glutamine + H2O + UTP -> ADP + CTP + L-glutamate + 2 H+ + phosphate  (cytosol)
   Genes: Aeromonas_hydrophila_AH10__.RAST.CDS.3818

5. dihydoorotic acid dehydrogenase (quinone8) (DHORD2), EC 1.3.5.2
   (S)-dihydroorotate + Ubiquinone-8 -> Orotate + Ubiquinol-8  (cytosol)
   Genes: Aeromonas_hydrophila_AH10__.RAST.CDS.2353

6. Orotidine-5-phosphate pyrophosphate phosphoribosyltransferase (OROTPT), EC 2.4.2.10
   Orotate + 5-Phospho-alpha-D-ribose 1-diphosphate -> Orotidine 5-phosphate + Diphosphate  (cytosol)
   Genes: Aeromonas_hydrophila_AH10__.RAST.CDS.146

7. Orotidine-5-Phosphate Decarboxylase (OMPDC), EC 4.1.1.23
   H+ + Orotidine 5-phosphate -> CO2 + UMP  (cytosol)
   Genes: Aeromonas_hydrophila_AH10__.RAST.CDS.2784

8. dihydroorotic acid (menaquinone-8) (DHORD5), EC 1.3.5.2
   (S)-dihydroorotate + Menaquinone 8 -> Menaquinol 8 + Orotate  (cytosol)
   Genes: Aeromonas_hydrophila_AH10__.RAST.CDS.2353

9. Uridine Kinase (ATP:Uridine) (URIK1), EC 2.7.1.213, 2.7.1.48
   ATP + Uridine -> ADP + H+ + UMP  (cytosol)
   Genes: Aeromonas_hydrophila_AH10__.RAST.CDS.2287

10. cytidine kinase (dCTP:Cytidine) (URIK10), EC 2.7.1.48
   Cytidine + dCTP -> CMP + dCDP + H+  (cytosol)
   Genes: Aeromonas_hydrophila_AH10__.RAST.CDS.2287

11. cytidine kinase (dUTP:Cytidine) (URIK11), EC 2.7.1.48
   Cytidine + dUTP -> CMP + dUDP + H+  (cytosol)
   Genes: Aeromonas_hydrophila_AH10__.RAST.CDS.2287

12. cytidine kinase (dATP:Cytidine) (URIK12), EC 2.7.1.48
   Cytidine + dATP -> CMP + dADP + H+  (cytosol)
   Genes: Aeromonas_hydrophila_AH10__.RAST.CDS.2287

13. cytidine kinase (dGTP:Cytidine) (URIK13), EC 2.7.1.48
   Cytidine + dGTP -> CMP + dGDP + H+  (cytosol)
   Genes: Aeromonas_hydrophila_AH10__.RAST.CDS.2287

14. cytidine kinase (dTTP:Cytidine) (URIK14), EC 2.7.1.48
   Cytidine + dTTP -> CMP + dTDP + H+  (cytosol)
   Genes: Aeromonas_hydrophila_AH10__.RAST.CDS.2287

15. uridine kinase (GTP:Uridine) (URIK2), EC 2.7.1.48
   GTP + Uridine -> GDP + H+ + UMP  (cytosol)
   Genes: Aeromonas_hydrophila_AH10__.RAST.CDS.2287

16. uridine kinase (ITP:Uridine) (URIK3), EC 2.7.1.48
   ITP(3-) + Uridine -> H+ + IDP(3-) + UMP  (cytosol)
   Genes: Aeromonas_hydrophila_AH10__.RAST.CDS.2287

17. uridine kinase (UTP:Uridine) (URIK4), EC 2.7.1.48
   Uridine + UTP -> H+ + UDP + UMP  (cytosol)
   Genes: Aeromonas_hydrophila_AH10__.RAST.CDS.2287

18. uridine kinase (dCTP:Uridine) (URIK5), EC 2.7.1.48
   dCTP + Uridine -> dCDP + H+ + UMP  (cytosol)
   Genes: Aeromonas_hydrophila_AH10__.RAST.CDS.2287

19. uridine kinase (dUTP:Uridine) (URIK6), EC 2.7.1.48
   dUTP + Uridine -> dUDP + H+ + UMP  (cytosol)
   Genes: Aeromonas_hydrophila_AH10__.RAST.CDS.2287

20. uridine kinase (dATP:Uridine) (URIK7), EC 2.7.1.48
   dATP + Uridine -> dADP + H+ + UMP  (cytosol)
   Genes: Aeromonas_hydrophila_AH10__.RAST.CDS.2287

21. uridine kinase (dGTP:Uridine) (URIK8), EC 2.7.1.48
   dGTP + Uridine -> dGDP + H+ + UMP  (cytosol)
   Genes: Aeromonas_hydrophila_AH10__.RAST.CDS.2287

22. uridine kinase (dTTP:Uridine) (URIK9), EC 2.7.1.48
   dTTP + Uridine -> dTDP + H+ + UMP  (cytosol)
   Genes: Aeromonas_hydrophila_AH10__.RAST.CDS.2287

23. yUMP synthetase (YUMPS), EC 4.2.1.70
   alpha-D-Ribose 5-phosphate + uracil <-> H2O + Pseudouridine 5-phosphate  (cytosol)
   Genes: (Aeromonas_hydrophila_AH10__.RAST.CDS.1683 and Aeromonas_hydrophila_AH10__.RAST.CDS.1020) or (Aeromonas_hydrophila_AH10__.RAST.CDS.1441 and Aeromonas_hydrophila_AH10__.RAST.CDS.256 and Aeromonas_hydrophila_AH10__.RAST.CDS.1499 and (Aeromonas_hydrophila_AH10__.RAST.CDS.3770 or Aeromonas_hydrophila_AH10__.RAST.CDS.1698 or Aeromonas_hydrophila_AH10__.RAST.CDS.3158) and Aeromonas_hydrophila_AH10__.RAST.CDS.2292 and Aeromonas_hydrophila_AH10__.RAST.CDS.3197)

Genes: Aeromonas_hydrophila_AH10__.RAST.CDS.242, Aeromonas_hydrophila_AH10__.RAST.CDS.241, Aeromonas_hydrophila_AH10__.RAST.CDS.1633, Aeromonas_hydrophila_AH10__.RAST.CDS.1632, Aeromonas_hydrophila_AH10__.RAST.CDS.3818, Aeromonas_hydrophila_AH10__.RAST.CDS.2353, Aeromonas_hydrophila_AH10__.RAST.CDS.1762, Aeromonas_hydrophila_AH10__.RAST.CDS.2784, Aeromonas_hydrophila_AH10__.RAST.CDS.146, Aeromonas_hydrophila_AH10__.RAST.CDS.2287, Aeromonas_hydrophila_AH10__.RAST.CDS.1683, Aeromonas_hydrophila_AH10__.RAST.CDS.1020, Aeromonas_hydrophila_AH10__.RAST.CDS.1441, Aeromonas_hydrophila_AH10__.RAST.CDS.256, Aeromonas_hydrophila_AH10__.RAST.CDS.1499, Aeromonas_hydrophila_AH10__.RAST.CDS.3770, Aeromonas_hydrophila_AH10__.RAST.CDS.1698, Aeromonas_hydrophila_AH10__.RAST.CDS.3158, Aeromonas_hydrophila_AH10__.RAST.CDS.2292, Aeromonas_hydrophila_AH10__.RAST.CDS.3197